Glycogen biosynthesis in Caulifigura coniformis

Class: Glycan biosynthesis. Proteins placed by automatic annotation (unreviewed entries).

Member: glucose-1-phosphate adenylyltransferase (EC 2.7.7.27). Genes: glgC_1 (Pan44_09240, A0A517S9W7)
  alpha-D-glucose 1-phosphate + ATP + H(+) = ADP-alpha-D-glucose + diphosphate [RHEA:12120]
Member: starch synthase (EC 2.4.1.21). Genes: glgA (Pan44_03460, A0A517S884)
  [(1->4)-alpha-D-glucosyl](n) + ADP-alpha-D-glucose = [(1->4)-alpha-D-glucosyl](n+1) + ADP + H(+) [RHEA:18189]
Other members. Genes: glgC_2 (Pan44_27530, A0A517SF33), glgB (Pan44_52910, A0A517SM69)
